Glycerol degradation via glycerol kinase pathway in Plasmodium coatneyi

Class: Polyol metabolism. Proteins placed by automatic annotation (unreviewed entries).

Other members. Genes: PCOAH_00040720 (A0A1B1E5D8)
